Glycine biosynthesis in Pedobacter roseus

Class: Amino-acid biosynthesis. Proteins placed by automatic annotation (unreviewed entries).

Sub-pathway: glycine from L-serine
Step 1 of 1: glycine hydroxymethyltransferase (EC 2.1.2.1). Genes: glyA (H9L23_20395, A0A7G9QDL8)
  (6R)-5,10-methylene-5,6,7,8-tetrahydrofolate + glycine + H2O = (6S)-5,6,7,8-tetrahydrofolate + L-serine [RHEA:15481]
